Organism: Myroides odoratus. Proteins placed by automatic annotation (unreviewed entries).

Sub-pathway: L-tryptophan from chorismate
Step 5 of 5: tryptophan synthase (EC 4.2.1.20). Genes: trpB (NCTC11179_03672, A0A378U4D8)
  (1S,2R)-1-C-(indol-3-yl)glycerol 3-phosphate + L-serine = D-glyceraldehyde 3-phosphate + L-tryptophan + H2O [RHEA:10532]

Pathway: L-tryptophan biosynthesis (amino-acid biosynthesis) in Myroides odoratus.
